Peptide metabolism in Parasporobacterium paucivorans DSM 15970
Subsystem of AGORA2 Parasporobacterium paucivorans DSM 15970, a genome-scale metabolic model of Parasporobacterium paucivorans DSM 15970, version 2.01. It holds 18 reactions and 2 genes.
Reactions are grouped by the subsystem they have in other AGORA2 strains.

1. Hydrolysis of L-alanyl-L-aspartate (ALAASP1c), EC 3.4.11.23
   L-alanyl-L-aspartate + H2O <=> L-alanine + L-aspartate  (cytoplasm)
   Genes: BUA79_RS01950 or BUA79_RS05250

2. Hydrolysis of L-alanyl-L-glutamine (ALAGLN1c), EC 3.4.11.23
   L-alanyl-L-glutamine + H2O <=> L-alanine + L-glutamine  (cytoplasm)
   Genes: BUA79_RS01950 or BUA79_RS05250

3. Hydrolysis of L-alanyl-L-glutamate (ALAGLU1c), EC 3.4.11.23
   L-alanyl-L-glutamate + H2O <=> L-alanine + L-glutamate  (cytoplasm)
   Genes: BUA79_RS01950 or BUA79_RS05250

4. Hydrolysis of L-alanylglycine (ALAGLY1c), EC 3.4.11.23
   L-alanylglycine + H2O <=> L-alanine + Glycine  (cytoplasm)
   Genes: BUA79_RS01950 or BUA79_RS05250

5. Hydrolysis of L-alanyl-L-histidine (ALAHIS1c), EC 3.4.11.23
   L-alanyl-L-histidine + H2O <=> L-alanine + L-histidine  (cytoplasm)
   Genes: BUA79_RS01950 or BUA79_RS05250

6. Hydrolysis of L-alanyl-L-leucine (ALALEU1c), EC 3.4.11.23
   L-alanyl-L-leucine + H2O <=> L-alanine + L-leucine  (cytoplasm)
   Genes: BUA79_RS01950 or BUA79_RS05250

7. Hydrolysis of L-alanyl-L-threonine (ALATHR1c), EC 3.4.11.23
   L-alanyl-L-threonine + H2O <=> L-alanine + L-threonine  (cytoplasm)
   Genes: BUA79_RS01950 or BUA79_RS05250

8. Hydrolysis of L-methionyl-L-alanine (METALA1c), EC 3.4.11.23
   H2O + L-methionyl-L-alanine <=> L-alanine + L-methionine  (cytoplasm)
   Genes: BUA79_RS01950 or BUA79_RS05250

9. Hydrolysis of Glycyl-L-methionine (GLYMET1c), EC 3.4.11.23
   Glycyl-L-methionine + H2O <=> Glycine + L-methionine  (cytoplasm)
   Genes: BUA79_RS01950 or BUA79_RS05250

10. Hydrolysis of Glycyl-L-asparagine (GLYASN1c), EC 3.4.11.23
   Glycyl-L-asparagine + H2O <=> L-asparagine + Glycine  (cytoplasm)
   Genes: BUA79_RS01950 or BUA79_RS05250

11. Hydrolysis of Glycyl-L-aspartate (GLYASP1c), EC 3.4.11.23
   Glycyl-L-aspartate + H2O <=> L-aspartate + Glycine  (cytoplasm)
   Genes: BUA79_RS01950 or BUA79_RS05250

12. Hydrolysis of Glycyl-L-glutamine (GLYGLN1c), EC 3.4.11.23
   Glycyl-L-glutamine + H2O <=> L-glutamine + Glycine  (cytoplasm)
   Genes: BUA79_RS01950 or BUA79_RS05250

13. Hydrolysis of Glycyl-L-glutamate (GLYGLU1c), EC 3.4.11.23
   Glycyl-L-glutamate + H2O <=> L-glutamate + Glycine  (cytoplasm)
   Genes: BUA79_RS01950 or BUA79_RS05250

14. Hydrolysis of Glycylleucine (GLYLEUHYDROc), EC 3.4.11.2
   Glycylleucine + H2O <=> Glycine + L-leucine  (cytoplasm)
   Genes: BUA79_RS01950 or BUA79_RS05250

15. Hydrolysis of Glycylphenylalanine (GLYPHEHYc), EC 3.4.11.2
   Glycylphenylalanine + H2O <=> Glycine + L-phenylalanine  (cytoplasm)
   Genes: BUA79_RS01950 or BUA79_RS05250

16. Hydrolysis of Prolylglycine (GLYPROPRO1c), EC 3.4.13.18
   Glycylproline + H2O <=> Glycine + L-proline  (cytoplasm)
   Genes: BUA79_RS01950 or BUA79_RS05250

17. Hydrolysis of Glycyl-L-tyrosine (GLYTYR1c), EC 3.4.11.23
   Glycyl-L-tyrosine + H2O <=> Glycine + L-tyrosine  (cytoplasm)
   Genes: BUA79_RS01950 or BUA79_RS05250

18. Gly-Cys aminopeptidase (AMPTASEGC)
   Gly-Cys + H2O => L-cysteine + Glycine  (cytoplasm)
   Genes: BUA79_RS01950 or BUA79_RS05250

Genes: BUA79_RS01950, BUA79_RS05250